Organism: Oncorhynchus tshawytscha. Proteins placed by automatic annotation (unreviewed entries).

Sub-pathway: AMP from IMP
Step 1 of 2: adenylosuccinate synthase (EC 6.3.4.4). Genes: ADSS2 (A0A8C8CJ82), ADSS1 (A0A8C8CPL5), LOC112231322 (A0A8C8CSU3), LOC112228823 (A0A8C8HQT1), ADSSL1 (A0A8C8ISL5), INF2 (A0A8C8J171)
  IMP + L-aspartate + GTP = N(6)-(1,2-dicarboxyethyl)-AMP + GDP + phosphate + 2 H(+) [RHEA:15753]
Step 2 of 2: adenylosuccinate lyase (EC 4.3.2.2). Genes: ADSL (A0A8C8GAC6)
  N(6)-(1,2-dicarboxyethyl)-AMP = fumarate + AMP [RHEA:16853]
  (2S)-2-[5-amino-1-(5-phospho-beta-D-ribosyl)imidazole-4-carboxamido]succinate = 5-amino-1-(5-phospho-beta-D-ribosyl)imidazole-4-carboxamide + fumarate [RHEA:23920]
Step 2 of 2: adenylosuccinate lyase (EC 4.3.2.2). Genes: ADSL (A0A8C8JL75)
  (2S)-2-[5-amino-1-(5-phospho-beta-D-ribosyl)imidazole-4-carboxamido]succinate = 5-amino-1-(5-phospho-beta-D-ribosyl)imidazole-4-carboxamide + fumarate [RHEA:23920]
  N(6)-(1,2-dicarboxyethyl)-AMP = fumarate + AMP [RHEA:16853]

Pathway: AMP biosynthesis via de novo pathway (purine metabolism) in Oncorhynchus tshawytscha.
